Type II secretion/Type IV pili in Woeseia oceani XK5

Genome GCF_001677435.1 (Gammaproteobacteria); 21 of 27 orthologous groups present.

- FimT, Type IV pilus assembly protein FimT or FimU (COG4970): BA177_RS11280 (WP_068616296.1, 179 aa), BA177_RS11285 (WP_068616298.1, 195 aa), BA177_RS13590 (WP_082990115.1, 174 aa)
- GspC, Type II secretion system/type IV pili GspC/PulC/PilP protein, contains PDZ domain (COG3031): BA177_RS08190 (WP_068615286.1, 310 aa)
- GspD, Type II/type III secretion systems/type IV pilus secretin GspD/PulD/PilQ/YscC/InvG/EscC/HrcC,GspD/ SctC family (COG1450): BA177_RS08185 (WP_197493386.1, 661 aa), BA177_RS13620 (WP_068617091.1, 563 aa)
- GspE, Type II secretion system/type IV pilus assembly ATPase GspE/PulE/PilB (COG2804): BA177_RS08180 (WP_068615281.1, 511 aa), BA177_RS13615 (WP_231892450.1, 593 aa), BA177_RS14080 (WP_068617238.1, 573 aa)
- GspF, Type II secretion system/type IV pilus membrane platform protein GspF/PulF/PilC (COG1459): BA177_RS08175 (WP_068615278.1, 405 aa), BA177_RS13610 (WP_068617089.1, 409 aa), BA177_RS14085 (WP_068617240.1, 406 aa)
- GspL, Type II secretion system/type IV pilus alignment protein GspL/PulL/PilM (COG4972): BA177_RS13640 (WP_156762833.1, 316 aa), BA177_RS17910 (WP_068618508.1, 353 aa)
- GspM, Type II secretion system/type IV pilus alignment protein GspM/PulM/PilN (COG3166): BA177_RS17905 (WP_068618506.1, 189 aa)
- GspN, Type II secretion system protein GspN/PulN (COG6001): BA177_RS09540 (WP_068615723.1, 245 aa)
- GspO, Type II secretion system/type IV prepilin peptidase GspO/PulO/PilD (COG1989): BA177_RS14090 (WP_068617245.1, 294 aa)
- GspO, Type II secretion system/type IV prepilin peptidase GspO/PulO/PilD (COG2165): BA177_RS09505 (WP_082990014.1, 150 aa), BA177_RS09515 (WP_068615714.1, 154 aa), BA177_RS13580 (WP_068617081.1, 285 aa), BA177_RS13585 (WP_068617083.1, 152 aa), BA177_RS13605 (WP_068617087.1, 183 aa), BA177_RS18945 (WP_231892449.1, 151 aa), BA177_RS19050 (WP_068617085.1, 143 aa)
- ComE, Type II secretion system/DNA uptake membrane channel ComE/HofQ (COG4796): BA177_RS17890 (WP_156762906.1, 731 aa)
- PulJ, Type II secretion system protein PulJ/XcpW (COG4795): BA177_RS09520 (WP_068615716.1, 205 aa)
- PilO, Type II secretion system/type IV pilus alignment protein PilO (COG3167): BA177_RS17900 (WP_068618503.1, 199 aa)
- FimV, Type IV pilus assembly protein FimV (COG3170): BA177_RS06385 (WP_156762723.1, 683 aa), BA177_RS06445 (WP_082989917.1, 1043 aa)
- PilA, Type IV pilus major pilin PilA (COG4969): BA177_RS14075 (WP_068617235.1, 167 aa)
- PilE, Type IV pilus minor pilin/pseudopilin PilE (COG4968): BA177_RS11325 (WP_068616311.1, 138 aa)
- PilF, Type IV pilus assembly pilotin PilF, contains TPR repeats (COG3063): BA177_RS01730 (WP_156762651.1, 714 aa), BA177_RS03975 (WP_197493320.1, 529 aa), BA177_RS05970 (WP_068614149.1, 252 aa), BA177_RS06740 (WP_068614529.1, 922 aa), BA177_RS17385 (WP_068618336.1, 611 aa), BA177_RS17610 (WP_068618406.1, 1050 aa)
- PilT, Type IV pilus retraction ATPase PilT/PilU (COG2805): BA177_RS03195 (WP_068612750.1, 346 aa), BA177_RS11135 (WP_068616260.1, 364 aa), BA177_RS11140 (WP_068616262.1, 353 aa)
- PilV, Type IV pilus minor pilin/pseudopilin PilV (COG4967): BA177_RS11290 (WP_197492991.1, 158 aa)
- PilW, Type IV pilus minor pilin/pseudopilin PilW (COG4966): BA177_RS11295 (WP_068616301.1, 329 aa)
- PilY1, Type IV pilus tip-associated adhesin PilY1 (COG3419): BA177_RS11310 (WP_197492992.1, 1116 aa), BA177_RS11320 (WP_068616309.1, 1113 aa)
Not found in this genome: EpsS (COG6003), GspS (COG6002), PilJ (COG6004), PilX (COG4726), PilX2 (COG6006), PilY2 (COG6005)
